Pathway: Adipocytokine signaling pathway - Poecilia reticulata (guppy)
KEGG pathway pret04920
Organism: Poecilia reticulata (guppy) (Eukaryotes > Animals > Fishes > other Teleostei)
Genes are placed on KEGG's reference pathway by orthology. The organism may not use every step.
Class: Organismal Systems > Endocrine system

Increased adipocyte volume and number are positively correlated with leptin production, and negatively correlated with production of adiponectin. Leptin is an important regulator of energy intake and metabolic rate primarily by acting at hypothalamic nuclei. Leptin exerts its anorectic effects by modulating the levels of neuropeptides such as NPY, AGRP, and alpha-MSH. This leptin action is through the JAK kinase, STAT3 phosphorylation, and nuclear transcriptional effect. Adiponectin lowers plasma glucose and FFAs. These effects are partly accounted for by adiponectin-induced AMPK activation, which in turn stimulates skeletal muscle fatty acid oxidation and glucose uptake. Furthermore, activation of AMPK by adiponectin suppresses endogenous glucose production, concomitantly with inhibition of PEPCK and G6Pase expression. The proinflammatory cytokine TNFalpha has been implicated as a link between obesity and insulin resistance. TNFalpha interferes with early steps of insulin signaling. Several data have shown that TNFalpha inhibits IRS1 tyrosine phosphorylation by promoting its serine phosphorylation. Among the serine/threonine kinases activated by TNFalpha, JNK, mTOR and IKK have been shown to be involved in this phosphorylation.

Interactions and regulation (reference wiring, genes placed by orthology):
- Key: -> activation, -| inhibition, => induced expression, =| repressed expression, --- binding, -+- dissociation, ..> indirect effect, -/- lost interaction, ... state change.
- tnfa -> tnfrsf1a; tnfrsf1b
- tnfrsf1a -> tradd
- tradd -> traf2b/103469572 [TRAF2]/103473320 [TRAF2]
- traf2b/103469572 [TRAF2]/103473320 [TRAF2] -> mtor; mapk9 group (mapk9, mapk10, mapk8a, mapk8b); chuk group (chuk, ikbkb, ikbkg, 103476976 [IKBKA]) (indirect effect)
- mtor -| irs2b group (irs2b, irs4b, 103480483 [IRS1], 103474601 [IRS2], 103476518 [IRS2])
- chuk group -> nfkbiab/nfkbie/103457805 [NFKBIA] (phosphorylation)
- chuk group -| irs2b group (phosphorylation)
- mapk9 group -| irs2b group (phosphorylation)
- tnfrsf1b -> traf2b/103469572 [TRAF2]/103473320 [TRAF2]
- nfkb1/rela -+- nfkbiab/nfkbie/103457805 [NFKBIA]
- nfkb1/rela => socs3a/socs3b
- socs3a/socs3b -| irs2b group; lepr; jak2b/jak2a
- lepr -> jak2b/jak2a
- lepr -> pparaa/pparab; stk11 (indirect effect)
- jak2b/jak2a -> stat3; ptpn11b/ptpn11a (phosphorylation)
- stat3 => socs3a/socs3b; pomca/103457563 [POMC]/103472811 [POMC]; cpt1b group (cpt1b, cpt1ab, cpt1a2b, 103481241 [CPT1A])
- stat3 =| ppargc1a; agrp/asip2b/108165703 [AGRP]; npy/108167040 [NPY]
- cpt1b group is linked to acsl1a group (acsl1a, acsl2, acsl4a, acsl3a, acsl6, acsl3b, acsl5, acsbg2, 103471009 [ACSL], 103469930 [ACSBG]) via Acyl-CoA
- acsl1a group is linked to Fatty acid (relation type not given)
- pparaa/pparab => cpt1b group
- pparaa/pparab is linked to Long-chain fatty acid (relation type not given)
- stk11 -> prkaa2 group (prkaa2, prkaa1, prkab1b, prkab2, prkag1, prkag3a, prkag3b, 103460160 [PRKAG], 103479581 [PRKAG]) (phosphorylation)
- prkaa2 group -> slc2a4 group (slc2a4, slc2a1c, slc2a1b, 103466997 [SLC2A1]) (indirect effect)
- prkaa2 group -| pck1/pck2; g6pc2 group (g6pc2, g6pc3, g6pc1a.2, 103481694 [G6PC]) (indirect effect)
- prkaa2 group -| acacb (phosphorylation)
- acacb is linked to cpt1b group via Malonyl-CoA
- prkcq -> chuk group; mapk9 group
- prkcq is linked to Diacylglycerol (relation type not given)
- akt1 group (akt1, akt3b, akt2, akt3a) is linked to N-Acylsphingosine (relation type not given)
- cd36 is linked to Fatty acid (relation type not given)
- lepb -> lepr
- adipor2/adipor1a -> pparaa/pparab (indirect effect)
- adipor2/adipor1a --- appl1
- Calcium cation -> camkk2
- camkk2 -> prkaa2 group (phosphorylation)
- rxraa group (rxraa, rxrba, rxrgb, 103478548 [RXRA]) is linked to 9-cis-Retinoic acid (relation type not given)

Genes:
- pomca (103457138): pro-opiomelanocortin isoform X1 [K05228]
- nfkbie (103457398): NF-kappa-B inhibitor epsilon [K05872]
- 103457563: proopiomelanocortin [K05228]
- 103457805: NF-kappa-B inhibitor alpha-like [K04734]
- slc2a1c (103458231): MFS transporter, SP family, solute carrier family 2 (facilitated glucose transporter), member 1 [K07299]
- akt1 (103458546): RAC-alpha serine/threonine-protein kinase [K04456; EC 2.7.11.1]
- nfkbiab (103458779): NF-kappa-B inhibitor alpha [K04734]
- lepb (103459218): leptin [K05424]
- adipor2 (103459286): adiponectin receptor [K07297]
- cd36 (103459298): platelet glycoprotein 4-like [K06259]
- pparaa (103459501): peroxisome proliferator-activated receptor alpha [K07294]
- irs2b (103459734): insulin receptor substrate 2 [K07187]
- prkcq (103459790): protein kinase C theta type isoform X1 [K18052; EC 2.7.11.13]
- 103460160: 5'-AMP-activated protein kinase, regulatory gamma subunit [K07200]
- agrp (103460510): agouti related protein [K05231]
- socs3a (103461355): suppressor of cytokine signaling 3 [K04696]
- g6pc2 (103461716): glucose-6-phosphatase 2 isoform X2 [K01084; EC 3.1.3.9]
- tradd (103462543): tumor necrosis factor receptor type 1-associated DEATH domain protein [K03171]
- rxrgb (103463575): retinoic acid receptor RXR-gamma-B [K08526]
- prkaa2 (103463785): 5'-AMP-activated protein kinase catalytic subunit alpha-2 isoform X1 [K07198; EC 2.7.11.31]
- appl1 (103464350): DCC-interacting protein 13-alpha [K08733]
- tnfrsf1b (103464471): tumor necrosis factor receptor superfamily member 1B-like [K05141]
- pck1 (103464655): phosphoenolpyruvate carboxykinase, cytosolic [GTP] [K01596; EC 4.1.1.32]
- slc2a1b (103464733): MFS transporter, SP family, solute carrier family 2 (facilitated glucose transporter), member 1 [K07299]
- prkag1 (103465268): 5'-AMP-activated protein kinase subunit gamma-1 [K07200]
- adipor1a (103465307): adiponectin receptor protein 1 [K07297]
- pparab (103465912): peroxisome proliferator-activated receptor alpha b isoform X1 [K07294]
- cpt1b (103466039): carnitine O-palmitoyltransferase 1, muscle isoform [K08765; EC 2.3.1.21]
- cpt1ab (103466156): carnitine O-palmitoyltransferase 1, liver isoform-like isoform X1 [K08765; EC 2.3.1.21]
- acsl1a (103466187): long-chain-fatty-acid--CoA ligase 1 isoform X1 [K01897; EC 6.2.1.3]
- ikbkg (103466941): NF-kappa-B essential modulator isoform X1 [K07210]
- 103466997: MFS transporter, SP family, solute carrier family 2 (facilitated glucose transporter), member 1 [K07299]
- mtor (103467091): serine/threonine-protein kinase mTOR isoform X1 [K07203; EC 2.7.11.1]
- ptpn11b (103467098): tyrosine-protein phosphatase non-receptor type 11-like [K07293; EC 3.1.3.48]
- acsbg2 (103468238): long-chain-fatty-acid--CoA ligase ACSBG2 isoform X1 [K15013; EC 6.2.1.3]
- cpt1a2b (103468298): carnitine O-palmitoyltransferase 1, liver isoform-like [K08765; EC 2.3.1.21]
- lepr (103468503): leptin receptor [K05062]
- stat3 (103469403): signal transducer and activator of transcription 3 isoform X1 [K04692]
- 103469572: TNF receptor-associated factor 2-like isoform X1 [K03173; EC 2.3.2.27]
- prkab1b (103469702): 5'-AMP-activated protein kinase, regulatory beta subunit [K07199]
- 103469930: long-chain-fatty-acid--CoA ligase ACSBG2-like [K15013; EC 6.2.1.3]
- jak2b (103469946): tyrosine-protein kinase JAK2-like [K04447; EC 2.7.10.2]
- akt3b (103470003): RAC-gamma serine/threonine-protein kinase-like [K04456; EC 2.7.11.1]
- ikbkb (103470025): inhibitor of nuclear factor kappa-B kinase subunit beta [K07209; EC 2.7.11.10]
- acacb (103470346): acetyl-CoA carboxylase 2 isoform X1 [K01946; EC 6.4.1.2, 6.3.4.14, 2.1.3.15]
- acsl2 (103470507): long-chain-fatty-acid--CoA ligase 1-like [K01897; EC 6.2.1.3]
- acsl4a (103470977): long-chain-fatty-acid--CoA ligase 4-like [K01897; EC 6.2.1.3]
- 103471009: long-chain-fatty-acid--CoA ligase 1-like isoform X1 [K01897; EC 6.2.1.3]
- mapk9 (103471253): mitogen-activated protein kinase 9 isoform X2 [K04440; EC 2.7.11.24]
- nfkb1 (103471905): nuclear factor NF-kappa-B p105 subunit [K02580]
- tnfa (103472136): tumor necrosis factor superfamily, member 2 [K03156]
- npy (103472228): neuropeptide Y [K05232]
- 103472811: proopiomelanocortin [K05228]
- rxrba (103472931): retinoic acid receptor RXR-beta-A isoform X1 [K08525]
- ptpn11a (103473239): tyrosine-protein phosphatase non-receptor type 11 [K07293; EC 3.1.3.48]
- 103473320: TNF receptor-associated factor 2-like [K03173; EC 2.3.2.27]
- prkaa1 (103473399): 5'-AMP-activated protein kinase catalytic subunit alpha-1 [K07198; EC 2.7.11.31]
- camkk2 (103473604): calcium/calmodulin-dependent protein kinase kinase 2 [K07359; EC 2.7.11.17]
- jak2a (103473642): tyrosine-protein kinase JAK2 [K04447; EC 2.7.10.2]
- traf2b (103473816): TNF receptor-associated factor 2-like isoform X1 [K03173; EC 2.3.2.27]
- mapk10 (103473893): mitogen-activated protein kinase 10 isoform X1 [K04440; EC 2.7.11.24]
- rxraa (103474009): retinoic acid receptor RXR-alpha [K08524]
- 103474601: insulin receptor substrate 2 [K07187]
- akt2 (103474789): RAC-beta serine/threonine-protein kinase [K04456; EC 2.7.11.1]
- acsl3a (103474928): long-chain-fatty-acid--CoA ligase 3 [K01897; EC 6.2.1.3]
- acsl6 (103475331): long-chain-fatty-acid--CoA ligase 6 isoform X1 [K01897; EC 6.2.1.3]
- prkag3a (103475605): 5'-AMP-activated protein kinase, regulatory gamma subunit [K07200]
- 103476518: insulin receptor substrate 2 [K07187]
- akt3a (103476681): RAC-gamma serine/threonine-protein kinase [K04456; EC 2.7.11.1]
- mapk8a (103476945): mitogen-activated protein kinase 8 isoform X1 [K04440; EC 2.7.11.24]
- 103476976: inhibitor of nuclear factor kappa-B kinase subunit alpha-like [K04467; EC 2.7.11.10]
- tnfrsf1a (103478006): tumor necrosis factor receptor superfamily member 1A [K03158]
- 103478548: retinoic acid receptor RXR-beta-A-like isoform X1 [K08524]
- asip2b (103479079): agouti related protein [K05231]
- prkab2 (103479357): 5'-AMP-activated protein kinase, regulatory beta subunit [K07199]
- acsl3b (103479395): long-chain-fatty-acid--CoA ligase 3-like [K01897; EC 6.2.1.3]
- stk11 (103479439): serine/threonine-protein kinase STK11 [K07298; EC 2.7.11.1]
- 103479581: 5'-AMP-activated protein kinase, regulatory gamma subunit [K07200]
- rela (103480184): transcription factor p65 isoform X1 [K04735]
- irs4b (103480255): insulin receptor substrate 2 [K07187]
- slc2a4 (103480459): solute carrier family 2, facilitated glucose transporter member 4 [K07191]
- 103480483: insulin receptor substrate 1 [K16172]
- ppargc1a (103480692): peroxisome proliferator-activated receptor gamma coactivator 1-alpha isoform X1 [K07202]
- 103481241: carnitine O-palmitoyltransferase 1, liver isoform-like isoform X1 [K08765; EC 2.3.1.21]
- socs3b (103481519): suppressor of cytokine signaling 3 [K04696]
- g6pc3 (103481660): glucose-6-phosphatase 3 [K01084; EC 3.1.3.9]
- g6pc1a.2 (103481693): glucose-6-phosphatase [K01084; EC 3.1.3.9]
- 103481694: glucose-6-phosphatase-like [K01084; EC 3.1.3.9]
- chuk (103481753): inhibitor of nuclear factor kappa-B kinase subunit alpha-like isoform X1 [K04467; EC 2.7.11.10]
- acsl5 (103481841): long-chain-fatty-acid--CoA ligase 5 [K01897; EC 6.2.1.3]
- mapk8b (103482024): mitogen-activated protein kinase 8 isoform X2 [K04440; EC 2.7.11.24]
- prkag3b (103482256): 5'-AMP-activated protein kinase, regulatory gamma subunit [K07200]
- pck2 (103482322): phosphoenolpyruvate carboxykinase [GTP], mitochondrial [K01596; EC 4.1.1.32]
- 108165703: agouti related protein [K05231]
- 108167040: neuropeptide Y [K05232]

Compounds on the reference map, across all species:
Acyl-CoA; Calcium cation; Malonyl-CoA; Fatty acid; Diacylglycerol; N-Acylsphingosine; Long-chain fatty acid; 9-cis-Retinoic acid

Related pathways:
- MAPK signaling pathway; Insulin signaling pathway
